Organism: Streptomyces cyaneochromogenes. Proteins placed by automatic annotation (unreviewed entries).

Member: 3-hydroxyacyl-CoA dehydrogenase (EC 1.1.1.35). Genes: EJ357_35660 (A0A3S9MG20), EJ357_40390 (A0A3S9MIC7)
  a (3S)-3-hydroxyacyl-CoA + NAD(+) = a 3-oxoacyl-CoA + NADH + H(+) [RHEA:22432]

Pathway: fatty acid beta-oxidation (lipid metabolism) in Streptomyces cyaneochromogenes.
